Organism: Gossypium raimondii
Source: PlantGSEA

Genes (5):
Gorai.003G173300, Gorai.003G174600, Gorai.005G141900, Gorai.011G025900, Gorai.013G091600

Set: MIRBASE_MIR3476
Predicted targets of miR3476
